Pathway: Base excision repair - Archaeoglobus fulgidus DSM 8774
KEGG pathway afg03410
Organism: Archaeoglobus fulgidus DSM 8774 (Prokaryotes > Archaea > Methanobacteriota > Archaeoglobus)
Genes are placed on KEGG's reference pathway by orthology. The organism may not use every step.
Class: Genetic Information Processing > Replication and repair

[Genes]
  AFULGI_00019410: putative EndoIII-related protein endonuclease [K10773; EC 3.2.2.-, 4.2.99.18]
  AFULGI_00003340: DNA polymerase sliding clamp subunit (PCNA-like protein) [K04802]
  AFULGI_00002560: flap structure-specific endonuclease [K04799; EC 3.1.-.-]
  AFULGI_00007030: DNA ligase I, ATP-dependent (dnl1) [K10747; EC 6.5.1.1, 6.5.1.6, 6.5.1.7]
  AFULGI_00023850: 3-methyladenine DNA glycosylase/8-oxoguanine DNA glycosylase [K01247; EC 3.2.2.21]
  AFULGI_00025750: uracil-DNA glycosylase, family 4 [K21929; EC 3.2.2.27]
  AFULGI_00006560: exodeoxyribonuclease III [K01142; EC 3.1.11.2]
  AFULGI_00000700: Single-stranded DNA-specific exonuclease [K07462; EC 3.1.-.-]
  AFULGI_00007810: Single-stranded DNA-specific exonuclease [K07462; EC 3.1.-.-]
  AFULGI_00008150: Single-stranded DNA-specific exonuclease [K07462; EC 3.1.-.-]
